Gluconeogenesis in Abrus precatorius

Class: Carbohydrate biosynthesis. Proteins placed by automatic annotation (unreviewed entries).

Member: phosphoenolpyruvate carboxykinase (ATP) (EC 4.1.1.49). Genes: LOC113859532 (A0A8B8KVV3), LOC113864658 (A0A8B8LI18), LOC113869009 (A0A8B8LXA3)
  oxaloacetate + ATP = phosphoenolpyruvate + ADP + CO2 [RHEA:18617]
